L-arginine degradation via AST pathway in Sphingomonas sabuli

Class: Amino-acid degradation. Proteins placed by automatic annotation (unreviewed entries).

Sub-pathway: L-glutamate and succinate from L-arginine
Step 2 of 5: N-succinylarginine dihydrolase (EC 3.5.3.23). Genes: astB (H8M03_11715, A0A7G9L1Z8)
  N(2)-succinyl-L-arginine + 2 H2O + 2 H(+) = N(2)-succinyl-L-ornithine + 2 NH4(+) + CO2 [RHEA:19533]
